AGORA2 Pediococcus acidilactici ERR2221294: Pyrimidine synthesis
Organism: Pediococcus acidilactici ERR2221294
23 reactions and 16 genes.
Reactions are grouped by the subsystem they have in other AGORA2 strains.

1. Carbamoyl-Phosphate Synthase (Glutamine-Hydrolysing), EC 6.3.5.5
   2 ATP + L-glutamine + H2O + Bicarbonate → 2 ADP + Carbamoyl phosphate + L-glutamate + 2 H+ + phosphate  (cytoplasm)
   Genes: (ERR2221294.contigs.RAST.CDS.704 or ERR2221294.contigs.RAST.CDS.1631) and (ERR2221294.contigs.RAST.CDS.705 or ERR2221294.contigs.RAST.CDS.1630)

2. aspartate carbamoyltransferase, EC 2.1.3.2
   L-aspartate + Carbamoyl phosphate → N-Carbamoyl-L-aspartate + H+ + phosphate  (cytoplasm)
   Genes: ERR2221294.contigs.RAST.CDS.702

3. Dihydroorotase, EC 3.5.2.3
   (S)-dihydroorotate + H2O ⇌ N-Carbamoyl-L-aspartate + H+  (cytoplasm)
   Genes: ERR2221294.contigs.RAST.CDS.703

4. CTP Synthase (Glutamine), EC 6.3.4.2
   ATP + L-glutamine + H2O + UTP → ADP + CTP + L-glutamate + 2 H+ + phosphate  (cytoplasm)
   Genes: ERR2221294.contigs.RAST.CDS.953

5. dihydoorotic acid dehydrogenase (quinone8), EC 1.3.5.2
   (S)-dihydroorotate + Ubiquinone-8 → Orotate + Ubiquinol-8  (cytoplasm)
   Genes: ERR2221294.contigs.RAST.CDS.706 and unknown gene

6. Orotidine-5-phosphate pyrophosphate phosphoribosyltransferase, EC 2.4.2.10
   Orotate + 5-Phospho-alpha-D-ribose 1-diphosphate → Orotidine 5-phosphate + Diphosphate  (cytoplasm)
   Genes: ERR2221294.contigs.RAST.CDS.701

7. Orotidine-5-Phosphate Decarboxylase, EC 4.1.1.23
   H+ + Orotidine 5-phosphate → CO2 + UMP  (cytoplasm)
   Genes: ERR2221294.contigs.RAST.CDS.1065

8. dihydroorotic acid (menaquinone-8), EC 1.3.5.2
   (S)-dihydroorotate + Menaquinone 8 → Menaquinol 8 + Orotate  (cytoplasm)
   Genes: unknown gene and ERR2221294.contigs.RAST.CDS.706

9. Uridine Kinase (ATP:Uridine), EC 2.7.1.213, 2.7.1.48
   ATP + Uridine → ADP + H+ + UMP  (cytoplasm)
   Genes: ERR2221294.contigs.RAST.CDS.1790

10. cytidine kinase (dCTP:Cytidine), EC 2.7.1.48
   Cytidine + dCTP → CMP + dCDP + H+  (cytoplasm)
   Genes: ERR2221294.contigs.RAST.CDS.1790

11. cytidine kinase (dUTP:Cytidine), EC 2.7.1.48
   Cytidine + dUTP → CMP + dUDP + H+  (cytoplasm)
   Genes: ERR2221294.contigs.RAST.CDS.1790

12. cytidine kinase (dATP:Cytidine), EC 2.7.1.48
   Cytidine + dATP → CMP + dADP + H+  (cytoplasm)
   Genes: ERR2221294.contigs.RAST.CDS.1790

13. cytidine kinase (dGTP:Cytidine), EC 2.7.1.48
   Cytidine + dGTP → CMP + dGDP + H+  (cytoplasm)
   Genes: ERR2221294.contigs.RAST.CDS.1790

14. cytidine kinase (dTTP:Cytidine), EC 2.7.1.48
   Cytidine + dTTP → CMP + dTDP + H+  (cytoplasm)
   Genes: ERR2221294.contigs.RAST.CDS.1790

15. uridine kinase (GTP:Uridine), EC 2.7.1.48
   GTP + Uridine → GDP + H+ + UMP  (cytoplasm)
   Genes: ERR2221294.contigs.RAST.CDS.1790

16. uridine kinase (ITP:Uridine), EC 2.7.1.48
   ITP(3-) + Uridine → H+ + IDP(3-) + UMP  (cytoplasm)
   Genes: ERR2221294.contigs.RAST.CDS.1790

17. uridine kinase (UTP:Uridine), EC 2.7.1.48
   Uridine + UTP → H+ + UDP + UMP  (cytoplasm)
   Genes: ERR2221294.contigs.RAST.CDS.1790

18. uridine kinase (dCTP:Uridine), EC 2.7.1.48
   dCTP + Uridine → dCDP + H+ + UMP  (cytoplasm)
   Genes: ERR2221294.contigs.RAST.CDS.1790

19. uridine kinase (dUTP:Uridine), EC 2.7.1.48
   dUTP + Uridine → dUDP + H+ + UMP  (cytoplasm)
   Genes: ERR2221294.contigs.RAST.CDS.1790

20. uridine kinase (dATP:Uridine), EC 2.7.1.48
   dATP + Uridine → dADP + H+ + UMP  (cytoplasm)
   Genes: ERR2221294.contigs.RAST.CDS.1790

21. uridine kinase (dGTP:Uridine), EC 2.7.1.48
   dGTP + Uridine → dGDP + H+ + UMP  (cytoplasm)
   Genes: ERR2221294.contigs.RAST.CDS.1790

22. uridine kinase (dTTP:Uridine), EC 2.7.1.48
   dTTP + Uridine → dTDP + H+ + UMP  (cytoplasm)
   Genes: ERR2221294.contigs.RAST.CDS.1790

23. yUMP synthetase, EC 4.2.1.70
   alpha-D-Ribose 5-phosphate + uracil ⇌ H2O + Pseudouridine 5-phosphate  (cytoplasm)
   Genes: (ERR2221294.contigs.RAST.CDS.1680 and ERR2221294.contigs.RAST.CDS.408) or (ERR2221294.contigs.RAST.CDS.1976 and unknown genes and ERR2221294.contigs.RAST.CDS.1508 and unknown gene and ERR2221294.contigs.RAST.CDS.1633)